A KEGG organism pathway
Organism: Rhizobiales bacterium NRL2 (Prokaryotes > Bacteria > Alphaproteobacteria > unclassified Rhizobiales)
Derived from the reference map by orthology, which does not show that the pathway is active here.

[Genes]
* TEF_07785: hypothetical protein [K19294]
* TEF_11570: serine O-acetyltransferase [K00640; EC 2.3.1.30]

The pathway described above: Exopolysaccharide biosynthesis - Rhizobiales bacterium NRL2
KEGG pathway rbm00543
Class: Metabolism > Glycan biosynthesis and metabolism
